Methylglyoxal Metabolism in Kribbia dieselivorans NBRC 106261
Subsystem of EMBL GEMs Kribbia dieselivorans NBRC 106261, a genome-scale metabolic model of Kribbia dieselivorans NBRC 106261. It holds 3 reactions and 7 genes.
The model file names no subsystems; reactions are grouped by the subsystem or pathway that their identifiers have in BiGG, VMH, KEGG or MetaCyc, so a group may be only a fragment of its pathway.

1. Hydroxyacylglutathione hydrolase (GLYOX), EC 3.1.2.6
   H2O + (R)-S-Lactoylglutathione → Reduced glutathione + H+ + D-Lactate  (cytosol)
   Genes: WP_068398074.1 or WP_068399251.1 or WP_083542172.1

2. Methylglyoxal synthase (MGSA), EC 4.2.3.3
   Dihydroxyacetone phosphate → Methylglyoxal + Phosphate  (cytosol)
   Genes: WP_068400293.1 (can also be spontaneous)

3. Aldose reductase (methylglyoxal) (ALR2), EC 1.1.1.-
   H+ + Methylglyoxal + NADPH → Acetol + NADP+  (cytosol)
   Genes: WP_068397261.1 or WP_068400765.1 or WP_068401666.1

Genes: WP_068397261.1, WP_068400765.1, WP_068401666.1, WP_068398074.1, WP_068399251.1, WP_083542172.1, WP_068400293.1